evm.TU.supercontig_116.38 targets
Carica papaya, PlantRegMap

Method: promoter scan with the factor's binding motif, no further support

Genes with the motif in their promoter (79):
evm.TU.contig_34690, evm.TU.contig_35996, evm.TU.contig_36032, evm.TU.contig_36802, evm.TU.contig_36995, evm.TU.contig_38846, evm.TU.contig_39804, evm.TU.contig_40554, evm.TU.contig_42840, evm.TU.supercontig_1.184, evm.TU.supercontig_1.348, evm.TU.supercontig_1.61, evm.TU.supercontig_103.74, evm.TU.supercontig_11.56, evm.TU.supercontig_115.31, evm.TU.supercontig_117.15, evm.TU.supercontig_12.151, evm.TU.supercontig_12.175, evm.TU.supercontig_128.7, evm.TU.supercontig_136.78, evm.TU.supercontig_14.214, evm.TU.supercontig_142.15, evm.TU.supercontig_152.42, evm.TU.supercontig_161.8, evm.TU.supercontig_1633.1,
evm.TU.supercontig_182.28, evm.TU.supercontig_19.207, evm.TU.supercontig_197.21, evm.TU.supercontig_2.166, evm.TU.supercontig_2.170, evm.TU.supercontig_207.1, evm.TU.supercontig_212.6, evm.TU.supercontig_214.13, evm.TU.supercontig_224.6, evm.TU.supercontig_23.119, evm.TU.supercontig_235.20, evm.TU.supercontig_24.30, evm.TU.supercontig_2514.2, evm.TU.supercontig_258.9, evm.TU.supercontig_26.238, evm.TU.supercontig_29.60, evm.TU.supercontig_3.173, evm.TU.supercontig_3.320, evm.TU.supercontig_3.425, evm.TU.supercontig_3.494, evm.TU.supercontig_31.97, evm.TU.supercontig_36.193, evm.TU.supercontig_37.207, evm.TU.supercontig_37.31, evm.TU.supercontig_37.49,
evm.TU.supercontig_37.97, evm.TU.supercontig_46.180, evm.TU.supercontig_46.28, evm.TU.supercontig_5.202, evm.TU.supercontig_55.160, evm.TU.supercontig_57.80, evm.TU.supercontig_6.103, evm.TU.supercontig_6.348, evm.TU.supercontig_6.354, evm.TU.supercontig_6.380, evm.TU.supercontig_6.66, evm.TU.supercontig_62.73, evm.TU.supercontig_64.137, evm.TU.supercontig_64.170, evm.TU.supercontig_68.21, evm.TU.supercontig_70.103, evm.TU.supercontig_72.34, evm.TU.supercontig_75.13, evm.TU.supercontig_76.47, evm.TU.supercontig_76.62, evm.TU.supercontig_8.162, evm.TU.supercontig_8.195, evm.TU.supercontig_8.245, evm.TU.supercontig_8.71, evm.TU.supercontig_81.57,
evm.TU.supercontig_84.105, evm.TU.supercontig_88.67, evm.TU.supercontig_89.33, evm.TU.supercontig_96.71
